Pathway: Histidine metabolism - Morganella morganii
KEGG pathway mmk00340
Organism: Morganella morganii (Prokaryotes > Bacteria > Enterobacteria > Morganella)
Genes are placed on KEGG's reference pathway by orthology. The organism may not use every step.
Class: Metabolism > Amino acid metabolism

Histidine biosynthesis, PRPP => histidine (module M00026, complete in this genome):
1. 5-Phospho-alpha-D-ribose 1-diphosphate <=> 1-(5-Phospho-D-ribosyl)-ATP. 1-(5-Phospho-D-ribosyl)-ATP + Diphosphate <=> ATP + 5-Phospho-alpha-D-ribose 1-diphosphate (R01071, EC 2.4.2.17). Catalysed by ATP phosphoribosyltransferase: MU9_1489.
2. 1-(5-Phospho-D-ribosyl)-ATP => Phosphoribosyl-AMP. 1-(5-Phospho-D-ribosyl)-ATP + H2O <=> Phosphoribosyl-AMP + Diphosphate (R04035, EC 3.6.1.31). Catalysed by phosphoribosyl-AMP cyclohydrolase / phosphoribosyl-ATP pyrophosphohydrolase: MU9_1482.
3. Phosphoribosyl-AMP => 5-(5-Phospho-D-ribosylaminoformimino)-1-(5-phosphoribosyl)-imidazole-4-carboxamide. Phosphoribosyl-AMP + H2O <=> 5-(5-Phospho-D-ribosylaminoformimino)-1-(5-phosphoribosyl)-imidazole-4-carboxamide (R04037, EC 3.5.4.19). Catalysed by phosphoribosyl-AMP cyclohydrolase / phosphoribosyl-ATP pyrophosphohydrolase: MU9_1482.
4. 5-(5-Phospho-D-ribosylaminoformimino)-1-(5-phosphoribosyl)-imidazole-4-carboxamide <=> N-(5'-Phospho-D-1'-ribulosylformimino)-5-amino-1-(5''-phospho-D-ribosyl)-4-imidazolecarboxamide (R04640, EC 5.3.1.16). Catalysed by phosphoribosylformimino-5-aminoimidazole carboxamide ribotide isomerase: MU9_1484.
5. N-(5'-Phospho-D-1'-ribulosylformimino)-5-amino-1-(5''-phospho-D-ribosyl)-4-imidazolecarboxamide => D-erythro-1-(Imidazol-4-yl)glycerol 3-phosphate. N-(5'-Phospho-D-1'-ribulosylformimino)-5-amino-1-(5''-phospho-D-ribosyl)-4-imidazolecarboxamide + L-Glutamine <=> D-erythro-1-(Imidazol-4-yl)glycerol 3-phosphate + 1-(5'-Phosphoribosyl)-5-amino-4-imidazolecarboxamide + L-Glutamate (R04558, EC 4.3.2.10). Catalysed by imidazole glycerol-phosphate synthase subunit HisF: MU9_1483; imidazole glycerol-phosphate synthase subunit HisH: MU9_1485.
6. D-erythro-1-(Imidazol-4-yl)glycerol 3-phosphate => 3-(Imidazol-4-yl)-2-oxopropyl phosphate. D-erythro-1-(Imidazol-4-yl)glycerol 3-phosphate <=> 3-(Imidazol-4-yl)-2-oxopropyl phosphate + H2O (R03457, EC 4.2.1.19). Catalysed by imidazoleglycerol-phosphate dehydratase / histidinol-phosphatase: MU9_1486.
7. 3-(Imidazol-4-yl)-2-oxopropyl phosphate <=> L-Histidinol phosphate. L-Histidinol phosphate + 2-Oxoglutarate <=> 3-(Imidazol-4-yl)-2-oxopropyl phosphate + L-Glutamate (R03243, EC 2.6.1.9). Catalysed by histidinol-phosphate aminotransferase: MU9_1487, MU9_2713.
8. L-Histidinol phosphate => L-Histidinol. L-Histidinol phosphate + H2O <=> L-Histidinol + Orthophosphate (R03013, EC 3.1.3.15). Catalysed by imidazoleglycerol-phosphate dehydratase / histidinol-phosphatase: MU9_1486; histidinol-phosphatase: MU9_2477.
9. L-Histidinol => L-Histidinal. L-Histidinol + NAD+ <=> L-Histidinal + NADH + H+ (R03012, EC 1.1.1.23). Catalysed by histidinol dehydrogenase: MU9_1488.
10. L-Histidinal => L-Histidine. L-Histidinal + H2O + NAD+ <=> L-Histidine + NADH + H+ (R01163, EC 1.1.1.23). Catalysed by histidinol dehydrogenase: MU9_1488.

Further reactions:
* Imidazole-4-acetaldehyde => Imidazole-4-acetate. Imidazole-4-acetaldehyde + NAD+ + H2O <=> Imidazole-4-acetate + NADH + H+ (R04065, EC 1.2.1.3). Catalysed by aldehyde dehydrogenase (NAD+): MU9_76.
* L-Histidine => Histamine. L-Histidine <=> Histamine + CO2 (R01167, EC 4.1.1.22). Catalysed by histidine decarboxylase: MU9_3525.

Modules complete in this genome:
* Histidine biosynthesis, PRPP => histidine (M00026)
